Organism: Duganella vulcania. Proteins placed by automatic annotation (unreviewed entries).

Sub-pathway: L-serine from 3-phospho-D-glycerate
Step 2 of 3: phosphoserine transaminase (EC 2.6.1.52). Genes: serC (GTP81_23825, A0A845HLZ9)
  O-phospho-L-serine + 2-oxoglutarate = 3-phosphooxypyruvate + L-glutamate [RHEA:14329]
  4-(phosphooxy)-L-threonine + 2-oxoglutarate = (R)-3-hydroxy-2-oxo-4-phosphooxybutanoate + L-glutamate [RHEA:16573]
Step 3 of 3: phosphoserine phosphatase (EC 3.1.3.3). Genes: serB (GTP81_17805, A0A845HJQ2)
  O-phospho-L-serine + H2O = L-serine + phosphate [RHEA:21208]
  O-phospho-D-serine + H2O = D-serine + phosphate [RHEA:24873]

Pathway: L-serine biosynthesis (amino-acid biosynthesis) in Duganella vulcania.
